Trehalose biosynthesis in Noviherbaspirillum denitrificans

Class: Glycan biosynthesis. Proteins placed by automatic annotation (unreviewed entries).

Member: trehalose-phosphatase (EC 3.1.3.12). Genes: AYR66_10125 (A0A254TB78)
  alpha,alpha-trehalose 6-phosphate + H2O = alpha,alpha-trehalose + phosphate [RHEA:23420]
Other members. Genes: AYR66_24950 (A0A254TIC6)
